Organism: Rattus norvegicus (translated from human by orthology)

Regulation collected from pathway and interaction resources:
A0A0G2JSI8 regulates transcription of [this gene product] [HTRIdb; PMID 20610535]
Binding partners, no direction known: Ntaq1 [HuRI, IntAct; PMID 25416956, 31515488, 32296183]

Target: Nt5c1a
Identifier: A0A8I5ZYY7